Organism: Microthlaspi erraticum. Proteins placed by automatic annotation (unreviewed entries).

Member: chlorophyllase (EC 3.1.1.14). Genes: MERR_LOCUS11816 (A0A6D2IEX5)
  a chlorophyll + H2O = a chlorophyllide + phytol + H(+) [RHEA:19605]

Pathway: chlorophyll degradation (porphyrin-containing compound metabolism) in Microthlaspi erraticum.
